Organism: Mycolicibacterium gilvum Spyr1. Proteins placed by automatic annotation (unreviewed entries).

Sub-pathway: sulfite from sulfate
Step 1 of 3: sulfate adenylyltransferase (EC 2.7.7.4). Genes: cysD (Mspyr1_17020, E6TNZ5)
  sulfate + ATP + H(+) = adenosine 5'-phosphosulfate + diphosphate [RHEA:18133]
Step 1 of 3: sulfate adenylyltransferase (EC 2.7.7.4); adenylyl-sulfate kinase (EC 2.7.1.25). Genes: cysC (Mspyr1_17030, E6TNZ6)
  sulfate + ATP + H(+) = adenosine 5'-phosphosulfate + diphosphate [RHEA:18133]
  adenosine 5'-phosphosulfate + ATP = 3'-phosphoadenylyl sulfate + ADP + H(+) [RHEA:24152]

Pathway: hydrogen sulfide biosynthesis (sulfur metabolism) in Mycolicibacterium gilvum Spyr1.
